Organism: Zea mays NC350
Source: MaizeGDB_E2P2_NC350 E2P2 pathway table (computationally predicted pathway/genome database)

Steps:
1. (S)-malate + NAD+ <=> oxaloacetate + NADH + H+ (EC 1.1.1.37)
   enzyme: (S)-malate dehydrogenase (NAD(+), oxaloacetate-forming), encoded by Zm00036ab033530, Zm00036ab042610, Zm00036ab047470, Zm00036ab060910, Zm00036ab061230, Zm00036ab076870, Zm00036ab138350, Zm00036ab162500, Zm00036ab185200, Zm00036ab193610, Zm00036ab193990, Zm00036ab227190, Zm00036ab268660, Zm00036ab300270, Zm00036ab305660, Zm00036ab338560, Zm00036ab350570, Zm00036ab354470, Zm00036ab384880
2. oxaloacetate + ATP <=> CO2 + phosphoenolpyruvate + ADP (EC 4.1.1.49)
   enzyme: phosphoenolpyruvate carboxykinase (ATP), encoded by Zm00036ab011640, Zm00036ab035200, Zm00036ab183610, Zm00036ab187150, Zm00036ab212860, Zm00036ab264820, Zm00036ab409210, Zm00036ab442270
3. (S)-malate + NAD+ => pyruvate + CO2 + NADH (EC 1.1.1.38)
   enzyme: malate dehydrogenase (oxaloacetate-decarboxylating), encoded by Zm00036ab226110, Zm00036ab331920
4. (S)-malate + NADP+ => pyruvate + CO2 + NADPH (EC 1.1.1.40)
   enzyme: malate dehydrogenase (oxaloacetate-decarboxylating) (NADP(+)), encoded by Zm00036ab000700, Zm00036ab002950, Zm00036ab011080, Zm00036ab039880, Zm00036ab045840, Zm00036ab124470, Zm00036ab141030, Zm00036ab157910, Zm00036ab158490, Zm00036ab160060, Zm00036ab292380, Zm00036ab294870, Zm00036ab360900, Zm00036ab382250, Zm00036ab412590, Zm00036ab415920, Zm00036ab429530
5. H2O + pyruvate + ATP <=> 2 H+ + phosphate + phosphoenolpyruvate + AMP (EC 2.7.9.2)
   no enzyme is linked to this step in the database
   follows step 3
6. phosphoenolpyruvate + H2O <=> 2-phospho-D-glycerate (EC 4.2.1.11)
   enzyme: phosphopyruvate hydratase, encoded by Zm00036ab012310, Zm00036ab027380, Zm00036ab059790, Zm00036ab070960, Zm00036ab101750, Zm00036ab160190, Zm00036ab209810, Zm00036ab214620, Zm00036ab267080, Zm00036ab278750, Zm00036ab321080, Zm00036ab388940, Zm00036ab408750
   follows step 2
7. 2-phospho-D-glycerate <=> 3-phospho-D-glycerate (EC 5.4.2.12)
   enzyme: phosphoglycerate mutase (2,3-diphosphoglycerate-independent), encoded by Zm00036ab016270, Zm00036ab031370, Zm00036ab141580, Zm00036ab153590, Zm00036ab253520, Zm00036ab253530, Zm00036ab379940, Zm00036ab387870, Zm00036ab422820
8. 3-phospho-D-glycerate + ATP <=> 3-phospho-D-glyceroyl phosphate + ADP (EC 2.7.2.3)
   enzyme: phosphoglycerate kinase, encoded by Zm00036ab048850, Zm00036ab154560, Zm00036ab238830, Zm00036ab300720, Zm00036ab363630
9. H+ + 3-phospho-D-glyceroyl phosphate + NADH <=> D-glyceraldehyde 3-phosphate + phosphate + NAD+ (EC 1.2.1.12)
   enzyme: glyceraldehyde-3-phosphate dehydrogenase (phosphorylating), encoded by Zm00036ab016280, Zm00036ab083300, Zm00036ab178980, Zm00036ab189430, Zm00036ab212800, Zm00036ab238900, Zm00036ab252290, Zm00036ab268290, Zm00036ab291540, Zm00036ab417680, Zm00036ab436910, Zm00036ab436960
10. glycerone phosphate <=> D-glyceraldehyde 3-phosphate (EC 5.3.1.1)
   enzyme: triose-phosphate isomerase, encoded by Zm00036ab106930, Zm00036ab127680, Zm00036ab267460, Zm00036ab311270, Zm00036ab329510, Zm00036ab346340, Zm00036ab356300, Zm00036ab378820
   follows step 11
11. glycerone phosphate + D-glyceraldehyde 3-phosphate <=> β-D-fructofuranose 1,6-bisphosphate (EC 4.1.2.13)
   enzyme: fructose-bisphosphate aldolase, encoded by Zm00036ab009780, Zm00036ab064590, Zm00036ab073500, Zm00036ab129690, Zm00036ab148410, Zm00036ab162900, Zm00036ab206320, Zm00036ab345120, Zm00036ab376300, Zm00036ab397280, Zm00036ab420270, Zm00036ab443800
   follows step 9
12. β-D-fructofuranose 1,6-bisphosphate + H2O => β-D-fructofuranose 6-phosphate + phosphate (EC 3.1.3.11; location: periplasm (sensu Gram-negative Bacteria), cytosol)
   enzyme: fructose-bisphosphatase, encoded by Zm00036ab012360, Zm00036ab150740, Zm00036ab359130, Zm00036ab400300
13. β-D-fructofuranose 6-phosphate <=> α-D-glucose 6-phosphate (EC 5.3.1.9)
   enzyme: glucose-6-phosphate isomerase, encoded by Zm00036ab061040, Zm00036ab104040, Zm00036ab325310, Zm00036ab441550

Genes (113): Zm00036ab033530, Zm00036ab042610, Zm00036ab047470, Zm00036ab060910, Zm00036ab061230, Zm00036ab076870, Zm00036ab138350, Zm00036ab162500, Zm00036ab185200, Zm00036ab193610, Zm00036ab193990, Zm00036ab227190, Zm00036ab268660, Zm00036ab300270, Zm00036ab305660, Zm00036ab338560, Zm00036ab350570, Zm00036ab354470, Zm00036ab384880, Zm00036ab011640, Zm00036ab035200, Zm00036ab183610, Zm00036ab187150, Zm00036ab212860, Zm00036ab264820, Zm00036ab409210, Zm00036ab442270, Zm00036ab226110, Zm00036ab331920, Zm00036ab000700, Zm00036ab002950, Zm00036ab011080, Zm00036ab039880, Zm00036ab045840, Zm00036ab124470, Zm00036ab141030, Zm00036ab157910, Zm00036ab158490, Zm00036ab160060, Zm00036ab292380, Zm00036ab294870, Zm00036ab360900, Zm00036ab382250, Zm00036ab412590, Zm00036ab415920, Zm00036ab429530, Zm00036ab012310, Zm00036ab027380, Zm00036ab059790, Zm00036ab070960, Zm00036ab101750, Zm00036ab160190, Zm00036ab209810, Zm00036ab214620, Zm00036ab267080, Zm00036ab278750, Zm00036ab321080, Zm00036ab388940, Zm00036ab408750, Zm00036ab016270, Zm00036ab031370, Zm00036ab141580, Zm00036ab153590, Zm00036ab253520, Zm00036ab253530, Zm00036ab379940, Zm00036ab387870, Zm00036ab422820, Zm00036ab048850, Zm00036ab154560, Zm00036ab238830, Zm00036ab300720, Zm00036ab363630, Zm00036ab016280, Zm00036ab083300, Zm00036ab178980, Zm00036ab189430, Zm00036ab212800, Zm00036ab238900, Zm00036ab252290, Zm00036ab268290, Zm00036ab291540, Zm00036ab417680, Zm00036ab436910, Zm00036ab436960, Zm00036ab106930, Zm00036ab127680, Zm00036ab267460, Zm00036ab311270, Zm00036ab329510, Zm00036ab346340, Zm00036ab356300, Zm00036ab378820, Zm00036ab009780, Zm00036ab064590, Zm00036ab073500, Zm00036ab129690, Zm00036ab148410, Zm00036ab162900, Zm00036ab206320, Zm00036ab345120, Zm00036ab376300, Zm00036ab397280, Zm00036ab420270, Zm00036ab443800, Zm00036ab012360, Zm00036ab150740, Zm00036ab359130, Zm00036ab400300, Zm00036ab061040, Zm00036ab104040, Zm00036ab325310, Zm00036ab441550

Pathway name: gluconeogenesis I

Identifier: GLUCONEO-PWY
Pathway class: Gluconeogenesis
Linked pathways: (S)-malate -> acetyl-CoA + H2O + glyoxylate => H+ + (S)-malate + coenzyme A
Evidence in the reference record: experimental

Summary (from the reference record of this pathway):
Gluconeogenesis is the generation of glucose from non-sugar carbon substrates like pyruvate, lactate, glycerol and a variety of amino acids. The conversion of amino acids into sugars occurs through the release of acetyl-CoA during their oxidation (e.g. fatty acid β-oxidation II (peroxisome)), which is then converted into oxaloacetate via the glyoxylate cycle. Pyruvate orthophosphate dikinase (PPDK), which catalyzes the conversion of pyruvate into phosphoenolpyruvate (PEP), is known for its role in C4 photosynthesis but has no established function in C3 plants. In Arabidopsis thaliana, one gene is thought to encode this enzyme. It has been proposed that it might provide a source of PEP to gluconeogenesis although this remains to be ascertained [PMID 16915520]. Although many of the steps in the gluconeogenesis pathways are shared with those of the glycolysis IV (plant cytosol), gluconeogenesis cannot be considered as a reversible occurrence of glycolysis because the three irreversible steps in glycolysis are bypassed in gluconeogenesis. Indeed, this mechanism ensures that both pathways do not function at the same time. One of these bypasses is the conversion step from fructose 1,6-bisphosphate to β-D-fructofuranose 6-phosphate: the glycolytic reaction is irreversibly catalyzed by phosphofructokinase, whereas, in gluconeogenesis, this is performed by a fructose-1.6-bisphosphatase. Further details concerning the regulation of gluconeogenesis/glycolysis can be found in. Note: The existence of this pathway in poplar has been computationally predicted. A preliminary review by a curator, based on various criteria, indicates that the pathway might be relevant in poplar. Nevertheless, the existence of this pathway in poplar has not been experimentally verified. For more information on the pathway please refer to the corresponding PlantCyc pathway linked to this page.
